Organism: Mus musculus (translated from human by orthology)
Evidence: text mining, prediction, high-throughput screens or automatic expansion of pathway diagrams; not curated as such by hand

Text-mined or predicted regulation:
1. Transcription factors without a cited paper, each regulates transcription of [this gene product]: Ctcf, Esr1 [ENCODE-proximal, PAZAR, DoRothEA confidence D]; E2f1, E2f2 [RegNetwork, TRED, DoRothEA confidence D]; Egr1, Ets1, Foxa1, Foxp1, Hnf4a, Spi1, Tfap2c [PAZAR, DoRothEA confidence D]; Rad21 [ENCODE-proximal]

Target: Ppm1j
Identifier: Q149T7
Protein name: Protein phosphatase 1J